L-isoleucine biosynthesis in Actinocatenispora sera

Class: Amino-acid biosynthesis. Proteins placed by automatic annotation (unreviewed entries).

Sub-pathway: 2-oxobutanoate from pyruvate
Step 1 of 3: (R)-citramalate synthase (EC 2.3.3.21). Genes: leuA_2 (Asera_52800, A0A810L9A5)
  pyruvate + acetyl-CoA + H2O = (3R)-citramalate + CoA + H(+) [RHEA:19045]

Sub-pathway: L-isoleucine from 2-oxobutanoate
Step 1 of 4: acetolactate synthase (EC 2.2.1.6). Genes: ilvB_2 (Asera_52870, A0A810L7P0), ilvH (Asera_52860, A0A810LAX6)
  2 pyruvate + H(+) = (2S)-2-acetolactate + CO2 [RHEA:25249]
Step 2 of 4: ketol-acid reductoisomerase (NADP(+)) (EC 1.1.1.86); ketol-acid reductoisomerase [NAD(P)(+)] (EC 1.1.1.383). Genes: ilvC (Asera_52850, A0A810L7G4)
  (2R)-2,3-dihydroxy-3-methylbutanoate + NADP(+) = (2S)-2-acetolactate + NADPH + H(+) [RHEA:22068]
  (2R,3R)-2,3-dihydroxy-3-methylpentanoate + NADP(+) = (S)-2-ethyl-2-hydroxy-3-oxobutanoate + NADPH + H(+) [RHEA:13493]
Step 3 of 4: dihydroxy-acid dehydratase (EC 4.2.1.9). Genes: ilvD (Asera_52890, A0A810LA65)
  (2R)-2,3-dihydroxy-3-methylbutanoate = 3-methyl-2-oxobutanoate + H2O [RHEA:24809]
  (2R,3R)-2,3-dihydroxy-3-methylpentanoate = (S)-3-methyl-2-oxopentanoate + H2O [RHEA:27694]
Step 4 of 4: branched-chain-amino-acid transaminase (EC 2.6.1.42). Genes: ilvE (Asera_52810, A0A810L780)
  L-isoleucine + 2-oxoglutarate = (S)-3-methyl-2-oxopentanoate + L-glutamate [RHEA:24801]
  L-leucine + 2-oxoglutarate = 4-methyl-2-oxopentanoate + L-glutamate [RHEA:18321]
  L-valine + 2-oxoglutarate = 3-methyl-2-oxobutanoate + L-glutamate [RHEA:24813]
